Organism: Lepidopterella palustris CBS 459.81. Proteins placed by automatic annotation (unreviewed entries).

Other members. Genes: K432DRAFT_414565 (A0A8E2EH14)

Pathway: protein lipoylation via exogenous pathway (protein modification) in Lepidopterella palustris CBS 459.81.
